A KEGG organism pathway
Organism: Aspergillus puulaauensis (Eukaryotes > Fungi > Ascomycetes > Eurotiomycetes)
The steps and any description are KEGG's general ones. This genome's genes are matched to them by orthology.

Reaction sequence 1:
(1) L-Glutamate => gamma-L-Glutamyl-L-cysteine. ATP + L-Glutamate + L-Cysteine <=> ADP + Orthophosphate + gamma-L-Glutamyl-L-cysteine (R00894, EC 6.3.2.2). Catalysed by glutamate---cysteine ligase catalytic subunit: GCS1_2 (APUU_30323A); glutamate---cysteine ligase regulatory subunit: APUU_30227A.
(2) gamma-L-Glutamyl-L-cysteine => Glutathione. ATP + gamma-L-Glutamyl-L-cysteine + Glycine <=> ADP + Orthophosphate + Glutathione (R00497, EC 6.3.2.3). Catalysed by glutathione synthase: APUU_20573A.

Further reactions:
  5-Oxoproline => L-Glutamate. ATP + 5-Oxoproline + 2 H2O <=> ADP + Orthophosphate + L-Glutamate (R00251, EC 3.5.2.9). Catalysed by 5-oxoprolinase (ATP-hydrolysing): APUU_20898A, APUU_31216S, APUU_40364S, APUU_41025S, APUU_60171A, APUU_70340S.
  NADPH + Glutathione disulfide => NADP+ + Glutathione. 2 Glutathione + NADP+ <=> Glutathione disulfide + NADPH + H+ (R00115, EC 1.8.1.7). Catalysed by glutathione reductase (NADPH): GLR1 (APUU_50862A).
  Glutathione => Cys-Gly + L-Glutamate. Glutathione + H2O <=> Cys-Gly + L-Glutamate (R00494, EC 3.4.19.13). Catalysed by gamma-glutamyltranspeptidase / glutathione hydrolase: APUU_40676S, APUU_41032S.
  Glutathione + L-Amino acid => (5-L-Glutamyl)-L-amino acid + Cys-Gly. Glutathione + L-Amino acid <=> Cys-Gly + (5-L-Glutamyl)-L-amino acid (R01262, EC 2.3.2.2). Catalysed by gamma-glutamyltranspeptidase / glutathione hydrolase: APUU_40676S, APUU_41032S.
  RX + Glutathione => R-S-Glutathione. RX + Glutathione <=> Halide + R-S-Glutathione (R03522, EC 2.5.1.18). Catalysed by glutathione S-transferase: APUU_11398S, APUU_21513S, APUU_30955S, APUU_31318S, APUU_31340A, APUU_40915S, APUU_41452S, URE2_1 (APUU_50191S), APUU_51088A, APUU_51397A, APUU_61024A, APUU_61404A, URE2_2 (APUU_80306A); glutathione dehydrogenase/transferase: APUU_10839S, ECM4 (APUU_20474A), APUU_80845S.
  R-S-Glutathione => R-S-Cysteinylglycine + L-Glutamate. R-S-Glutathione + H2O <=> R-S-Cysteinylglycine + L-Glutamate (R03916, EC 2.3.2.2). Catalysed by gamma-glutamyltranspeptidase / glutathione hydrolase: APUU_40676S, APUU_41032S.
  Glutathione <=> Cys-Gly + 5-Oxoproline (R11861, EC 4.3.2.7). Catalysed by glutathione-specific gamma-glutamylcyclotransferase: APUU_30536S.
  Glutathione => Glutathione disulfide. 2 Glutathione + ROOH <=> Glutathione disulfide + H2O + ROH (R12578, EC 1.11.1.27). Catalysed by glutaredoxin/glutathione-dependent peroxiredoxin: PRX1_1 (APUU_21427A), PRX1_2 (APUU_40363S).
  Tryparedoxin => Tryparedoxin disulfide. 2'-Deoxyribonucleoside diphosphate + Tryparedoxin disulfide + H2O <=> Ribonucleoside diphosphate + Tryparedoxin (R08363, EC 1.17.4.1). Catalysed by ribonucleoside-diphosphate reductase subunit M1: RNR1 (APUU_70566A); ribonucleoside-diphosphate reductase subunit M2: RNR2 (APUU_12097A).
  Trypanothione => Trypanothione disulfide. 2'-Deoxyribonucleoside diphosphate + Trypanothione disulfide + H2O <=> Ribonucleoside diphosphate + Trypanothione (R08364, EC 1.17.4.1). Catalysed by ribonucleoside-diphosphate reductase subunit M1: RNR1; ribonucleoside-diphosphate reductase subunit M2: RNR2.
  NADP+ => NADPH. Isocitrate + NADP+ <=> 2-Oxoglutarate + CO2 + NADPH + H+ (R00267, EC 1.1.1.42). Catalysed by isocitrate dehydrogenase: IDP1 (APUU_30549S).
  NADP+ => NADPH. 6-Phospho-D-gluconate + NADP+ <=> D-Ribulose 5-phosphate + CO2 + NADPH + H+ (R01528, EC 1.1.1.44). Catalysed by 6-phosphogluconate dehydrogenase: APUU_21378A, GND1 (APUU_40390A).
  NADP+ => NADPH. beta-D-Glucose 6-phosphate + NADP+ <=> D-Glucono-1,5-lactone 6-phosphate + NADPH + H+ (R02736, EC 1.1.1.363, 1.1.1.49). Catalysed by glucose-6-phosphate 1-dehydrogenase: ZWF1 (APUU_30529S).
  L-Ornithine => Putrescine. L-Ornithine <=> Putrescine + CO2 (R00670, EC 4.1.1.17). Catalysed by ornithine decarboxylase: APUU_40546A.
  Putrescine => Spermidine. S-Adenosylmethioninamine + Putrescine <=> 5'-Methylthioadenosine + Spermidine (R01920, EC 2.5.1.16). Catalysed by spermidine synthase: SPE3 (APUU_11336A).
  Cadaverine => Aminopropylcadaverine. S-Adenosylmethioninamine + Cadaverine <=> 5'-Methylthioadenosine + Aminopropylcadaverine (R08359, EC 2.5.1.16). Catalysed by spermidine synthase: SPE3.

This pathway is Glutathione metabolism - Aspergillus puulaauensis.
KEGG pathway apuu00480
Class: Metabolism > Metabolism of other amino acids

Modules complete in this genome:
  Glutathione biosynthesis, glutamate => glutathione (M00118)
